Organism: Streptomyces vinaceus. Proteins placed by automatic annotation (unreviewed entries).

Member: coproporphyrinogen III oxidase (coproporphyrin-forming) (EC 1.3.3.15). Genes: hemG (CP980_07630, A0A5J6J122)
  coproporphyrinogen III + 3 O2 = coproporphyrin III + 3 H2O2 [RHEA:43436]
Member: coproporphyrin ferrochelatase (EC 4.99.1.9). Genes: cpfC (CP980_08315, A0A5J6J4U9)
  Fe-coproporphyrin III + 2 H(+) = coproporphyrin III + Fe(2+) [RHEA:49572]

Pathway: protoheme biosynthesis (porphyrin-containing compound metabolism) in Streptomyces vinaceus.
